Organism: Ananas comosus
Source: MapMan bin assignment (PLAZA 5.0)

Genes assigned to this bin (1):
- LOC109718866 (50S ribosomal protein L27, chloroplastic)

MapMan bin: Protein biosynthesis > organelle machinery > plastidial ribosome > large ribosomal subunit proteome > component psRPL27
Identifier: 17.7.2.1.23
Parent bin: Protein biosynthesis > organelle machinery > plastidial ribosome > large ribosomal subunit proteome
